Organism: Methylibium petroleiphilum PM1. Proteins placed by automatic annotation (unreviewed entries).

Sub-pathway: 7,8-dihydroneopterin triphosphate from GTP
Step 1 of 1: GTP cyclohydrolase I (EC 3.5.4.16). Genes: Mpe_A1074 (A2SEP6)
  GTP + H2O = 7,8-dihydroneopterin 3'-triphosphate + formate + H(+) [RHEA:17473]

Pathway: 7,8-dihydroneopterin triphosphate biosynthesis (cofactor biosynthesis) in Methylibium petroleiphilum PM1.
